Pathway: Protein export - Brooklawnia propionicigenes
KEGG pathway broo03060
Organism: Brooklawnia propionicigenes (Prokaryotes > Bacteria > Actinomycetota > Brooklawnia)
Derived from the reference map by orthology, which does not show that the pathway is active here.
Class: Genetic Information Processing > Folding, sorting and degradation

Genes:
- secY (brsh051_21990): preprotein translocase subunit SecY [K03076]
- brsh051_21610: hypothetical protein [K03073]
- brsh051_04740: hypothetical protein [K03075]
- secD (brsh051_28510): protein translocase subunit SecD [K03072]
- secF (brsh051_28520): protein translocase subunit SecF [K03074]
- brsh051_28500: hypothetical protein [K03210]
- yidC (brsh051_13820): membrane protein insertase YidC [K03217]
- secA (brsh051_27050): preprotein translocase subunit SecA [K03070; EC 7.4.2.8]
- ffh (brsh051_03900): signal recognition particle protein [K03106; EC 3.6.5.4]
- ftsY (brsh051_03910): signal recognition particle-docking protein FtsY [K03110]
- brsh051_25410: hypothetical protein [K01551; EC 7.3.2.7, 7.3.-.-]
- brsh051_02910: hypothetical protein [K03116]
- brsh051_06350: hypothetical protein [K03117]
- tatC (brsh051_02900): twin-arginine translocase subunit TatC [K03118]
- brsh051_03780: hypothetical protein [K03100; EC 3.4.21.89]
- brsh051_05020: hypothetical protein [K03101; EC 3.4.23.36]
